Pathway: Various types of N-glycan biosynthesis - Fulvia fulva
KEGG pathway ffu00513
Organism: Fulvia fulva (Eukaryotes > Fungi > Ascomycetes > Dothideomycetes)
The steps and any description are KEGG's general ones. This genome's genes are matched to them by orthology.
Class: Metabolism > Glycan biosynthesis and metabolism

N-glycan biosynthesis, high-mannose type (module M00074, partly present):
(1) (Glc)2 (GlcNAc)2 (Man)9 (Asn)1 => (Glc)1 (GlcNAc)2 (Man)9 (Asn)1. H2O + G00171 <=> D-Glucose + G00010 (R05980, EC 3.2.1.207). Catalysed by mannosyl-oligosaccharide alpha-1,3-glucosidase: CLAFUR5_07004.
(2) (Glc)1 (GlcNAc)2 (Man)9 (Asn)1 => (GlcNAc)2 (Man)9 (Asn)1. H2O + G00010 <=> D-Glucose + G00011 (R05981, EC 3.2.1.207). Catalysed by mannosyl-oligosaccharide alpha-1,3-glucosidase: CLAFUR5_07004.
(3) (GlcNAc)2 (Man)9 (Asn)1 => (GlcNAc)2 (Man)8 (Asn)1. H2O + G00011 <=> D-Mannose + G10694 (R06722, EC 3.2.1.209). Catalysed by endoplasmic reticulum Man9GlcNAc2 1,2-alpha-mannosidase: CLAFUR5_12352.
(4) (GlcNAc)2 (Man)8 (Asn)1 => (GlcNAc)2 (Man)5 (Asn)1. G10694 + 3 H2O <=> G00012 + 3 D-Mannose (R12479, EC 3.2.1.113). Catalysed by mannosyl-oligosaccharide alpha-1,2-mannosidase: CLAFUR5_03648, CLAFUR5_05521, CLAFUR5_10655, CLAFUR5_11562, CLAFUR5_11930, CLAFUR5_13240.
(5) (GlcNAc)2 (Man)5 (Asn)1 => (GlcNAc)2 (Man)9 (Asn)1. GDP-D-mannose + G10694 <=> GDP + G01813 (R08599, EC 2.4.1.232). Catalysed by alpha 1,6-mannosyltransferase: CLAFUR5_05986.

Further reactions:
  (Glc)3 (GlcNAc)2 (Man)9 (PP-Dol)1 + Protein asparagine => Dolichyl diphosphate + (Glc)3 (GlcNAc)2 (Man)9 (Asn)1. Protein asparagine + G00008 <=> Dolichyl diphosphate + G00009 (R05976, EC 2.4.99.18). Catalysed by dolichyl-diphosphooligosaccharide---protein glycosyltransferase: CLAFUR5_01173; dolichyl-diphosphooligosaccharide---protein glycosyltransferase subunit 1 (ribophorin I): CLAFUR5_09502; dolichyl-diphosphooligosaccharide---protein glycosyltransferase subunit 2 (ribophorin II): CLAFUR5_02037; dolichyl-diphosphooligosaccharide---protein glycosyltransferase subunit DAD1/OST2: CLAFUR5_07917; dolichyl-diphosphooligosaccharide---protein glycosyltransferase subunit 3/6: CLAFUR5_09337; dolichyl-diphosphooligosaccharide---protein glycosyltransferase subunit DDOST/WBP1: CLAFUR5_05609.
  UDP-N-acetyl-D-glucosamine + N-Acetyl-D-glucosaminyldiphosphodolichol <=> UDP + N,N'-Chitobiosyldiphosphodolichol (R05970, EC 2.4.1.141). Catalysed by beta-1,4-N-acetylglucosaminyltransferase: CLAFUR5_04539.
  GDP-D-mannose + N,N'-Chitobiosyldiphosphodolichol <=> GDP + G00003 (R05972, EC 2.4.1.142). Catalysed by beta-1,4-mannosyltransferase: CLAFUR5_08849.
  GDP-D-mannose + G00003 <=> GDP + G00004 (R05973, EC 2.4.1.132). Catalysed by alpha-1,3/alpha-1,6-mannosyltransferase: CLAFUR5_11566.
  G00005 + GDP-D-mannose <=> G10526 + GDP (R06127, EC 2.4.1.131). Catalysed by alpha-1,2-mannosyltransferase: CLAFUR5_13867.
  G10526 + GDP-D-mannose <=> G00006 + GDP (R06128, EC 2.4.1.131). Catalysed by alpha-1,2-mannosyltransferase: CLAFUR5_13867.
  GDP-D-mannose + G00004 <=> GDP + G00005 (R06238, EC 2.4.1.257). Catalysed by alpha-1,3/alpha-1,6-mannosyltransferase: CLAFUR5_11566.
  Dolichyl phosphate D-mannose + G00006 <=> Dolichyl phosphate + G10595 (R06258, EC 2.4.1.258). Catalysed by alpha-1,3-mannosyltransferase: CLAFUR5_10835.
  Dolichyl phosphate D-mannose + G10596 <=> Dolichyl phosphate + G10597 (R06260, EC 2.4.1.260). Catalysed by alpha-1,6-mannosyltransferase: CLAFUR5_08542.
  Dolichyl phosphate D-mannose + G10597 <=> Dolichyl phosphate + G00007 (R06261, EC 2.4.1.261). Catalysed by alpha-1,2-mannosyltransferase: CLAFUR5_09648.

Interactions and regulation (reference wiring, genes placed by orthology):
  Key: -> activation, -| inhibition, => induced expression, =| repressed expression, --- binding, -+- dissociation, ..> indirect effect, -/- lost interaction, ... state change.
  CLAFUR5_12352 [MAN1B] is linked to CLAFUR5_03648 [MAN1A_C] group (CLAFUR5_03648 [MAN1A_C], CLAFUR5_05521 [MAN1A_C], CLAFUR5_10655 [MAN1A_C], CLAFUR5_11562 [MAN1A_C], CLAFUR5_11930 [MAN1A_C], CLAFUR5_13240 [MAN1A_C]) (relation type not given)

Other genes on the map:
  CLAFUR5_01012: Mannan polymerase complexes subunit MNN9 [K05529; EC 2.4.1.232]
  CLAFUR5_01556: putative alpha-1,6-mannosyltransferase MNN10 [K05531; EC 2.4.1.-]
  CLAFUR5_01338: uncharacterized protein [K05532; EC 2.4.1.-]
  CLAFUR5_11267: Mannan polymerase II complex ANP1 subunit [K05533; EC 2.4.1.-]
  CLAFUR5_04108: Alpha-1,2-mannosyltransferase MNN23 [K05535; EC 2.4.1.-]
  CLAFUR5_05419: uncharacterized protein [K05535; EC 2.4.1.-]
  CLAFUR5_00603: Alpha-1,2-mannosyltransferase MNN23 [K05535; EC 2.4.1.-]
  CLAFUR5_09755: Beta-hexosaminidase [K12373; EC 3.2.1.52]
  CLAFUR5_12120: Beta-hexosaminidase [K12373; EC 3.2.1.52]

Modules complete in this genome:
  N-glycosylation by oligosaccharyltransferase (M00072)
